unsaturated, even numbered fatty acid β-oxidation

Organism: Oryza glaberrima
Source: OglaberrimaCyc enzyme list, placed on PMN pathways by enzyme name (computationally predicted pathway/genome database)

Identifier: PWY-5138
Synonyms: fatty acid β-oxidation IV (unsaturated, even number)
Pathway class: Fatty Acid Degradation
Evidence in the reference record: computational

Summary (from the reference record of this pathway):
Some of the most prevalent fatty acids in lipid storage tissues, such as linoleate and α-linolenate, contain cis-double bonds on even-numbered carbons. When such fatty acids are processed by the first enzyme of the core β-oxidation pathway, short-chain acyl-CoA oxidase (see fatty acid β-oxidation II (peroxisome)), they are converted into a (2E,4Z)-2,4-dienoyl-CoA. This intermediate cannot proceed directly through the core β-oxidation pathway, and must be processed via either of two alternative routes. In the first route a (2E,4Z)-2,4-dienoyl-CoA enters the so called reductase/isomerase pathway, which involves the enzymes 2,4-dienoyl-CoA reductase and delta-3, delta2-enoyl-CoA isomerase. In this route the dienoyl-CoA is converted to a (2E)-2-enoyl-CoA, which can be processed further by the core β-oxidation pathway. Alternatively, a (2E,4Z)-2,4-dienoyl-CoA can be converted to a (2Z)-2-enoyl-CoA through one more cycle of core beta-oxidation pathway. A cis-2-enoyl-CoA cannot be completely degraded via the core β-oxidation pathway since its hydratation yields a 2,3,4-saturated (3R)-3-hydroxyacyl-CoA which is not a substrate for ENZRXN-12592. Thus, the D-3-hydroxyacyl-CoA enters the so called epimerase pathway that involves converting a 2,3,4-saturated (3R)-3-hydroxyacyl-CoA to a 2,3,4-saturated (3S)-3-hydroxyacyl-CoA by ENZRXN-12606. Alternatively, this conversion can be performed by two stereo-specific enoyl-CoA hydratases. The L-3-hydroxyacyl-CoA then returns to the core β-oxidation pathway for complete degradation. The ENZRXN-12609 and ENZRXN-12606 activities, together with two enzyme activities also found in the core β-oxidation pathway, namely ENZRXN-12601 (2-enoyl-CoA hydratase I) and ENZRXN-12592, are attributed to a single multifunctional protein (MFP). Studies in Cucumis sativus cotyledon suggested the epimerase pathway is much more effective than the reductase/isomerase pathway [PMID 1879422], whereas studies in Arabidopsis thaliana indicated that both pathways have a similar contribution [PMID 11080293].

Reaction steps:
1. a 2,3,4-saturated (3R)-3-hydroxyacyl-CoA <=> a 2,3,4-saturated (3S)-3-hydroxyacyl-CoA (EC 5.1.2.3; OHBUTYRYL-COA-EPIM-RXN)
   enzyme: 3-hydroxybutyryl-CoA epimerase, encoded by ORGLA02G0108000, ORGLA05G0115200, ORGLA05G0035800, ORGLA01G0120500
2. a 2,3,4-saturated (3R)-3-hydroxyacyl-CoA => a (2E)-2-enoyl-CoA + H2O (EC 4.2.1.119; RXN-7699)
   enzyme: D-specific enoyl-CoA hydratase, encoded by ORGLA09G0145200, ORGLA02G0291600, ORGLA06G0066100, ORGLA05G0050500, ORGLA01G0123900
3. a (2E,4Z)-2,4-dienoyl-CoA + NADPH + H+ => a (3E)-3-enoyl-CoA + NADP+ (EC 1.3.1.124; RXN-7835)
   enzyme: 2,4-dienoyl-CoA reductase, encoded by ORGLA04G0222200
4. a (3E)-3-enoyl-CoA <=> a (2E)-2-enoyl-CoA (EC 5.3.3.8; RXN-7836)
   enzyme: enoyl-CoA isomerase, encoded by ORGLA11G0084600, ORGLA02G0108000, ORGLA05G0115200, ORGLA05G0035800, ORGLA01G0120500
5. a (2E)-2-enoyl-CoA + H2O <=> a 2,3,4-saturated (3S)-3-hydroxyacyl-CoA (EC 4.2.1.17; ENOYL-COA-HYDRAT-RXN)
   enzyme: enoyl-CoA hydratase, encoded by ORGLA10G0144600, ORGLA02G0225900, ORGLA02G0108000, ORGLA05G0115200, ORGLA05G0035800, ORGLA01G0120500
   follows step 2

Genes (13): ORGLA02G0108000, ORGLA05G0115200, ORGLA05G0035800, ORGLA01G0120500, ORGLA09G0145200, ORGLA02G0291600, ORGLA06G0066100, ORGLA05G0050500, ORGLA01G0123900, ORGLA04G0222200, ORGLA11G0084600, ORGLA10G0144600, ORGLA02G0225900
